One subsystem of iMM1865 (Mouse-GEM), a genome-scale metabolic model of Mus musculus: 90 reactions and 69 genes.

1. 5alpha-Dihydrotestosterone sulfotransferase
   3'-Phosphoadenylyl Sulfate + 17Beta-Hydroxy-5Alpha-Androstan-3-One → H+ + Adenosine 3,5-Bismonophosphate + 5Alpha-Dihydrotestosterone Sulfate  (cytoplasm)
   Genes: Sult2a1 or Sult2a6 or Sult2a5 or Sult2a3 or Sult2a4 or Sult1a1

2. 11-beta-hydroxysteroid dehydrogenase type 1, EC 1.1.1.146
   H+ + NADPH + Cortisone ⇌ NADP+ + Cortisol  (endoplasmic_reticulum)
   Genes: Hsd11b1

3. 11-beta-hydroxysteroid dehydrogenase type 2, EC 1.1.1.146
   H+ + NADH + Cortisone ⇌ NAD+ + Cortisol  (endoplasmic_reticulum)
   Genes: Hsd11b2

4. Cytochrome P450 11A1, mitochondrial [Precursor]
   H+ + NADPH + 2 Oxygen + Cholesterol → 2 H2O + NADP+ + 4-Methylpentanal + Pregnenolone  (mitochondrion)
   Genes: Cyp11a1

5. Steroid 11-beta-hydroxylase
   11-Deoxycorticosterone + H+ + NADPH + Oxygen → H2O + NADP+ + Corticosterone  (mitochondrion)
   Genes: Cyp11b2

6. Corticosterone 18-Monooxygenase
   H+ + NADPH + Oxygen + Corticosterone → H2O + NADP+ + 18-Hydroxycorticosterone  (mitochondrion)
   Genes: Cyp11b1

7. Corticosterone 18-Monooxygenase
   H+ + NADPH + Oxygen + 18-Hydroxycorticosterone → 2 H2O + NADP+ + Aldosterone  (mitochondrion)
   Genes: Cyp11b1

8. Steroid 11-beta-hydroxylase, EC 1.14.15.4
   11-Deoxycortisol + H+ + NADPH + Oxygen → H2O + NADP+ + Cortisol  (mitochondrion)
   Genes: Cyp11b2

9. Steroid 11-beta-hydroxylase
   11-Deoxycorticosterone + H+ + NADPH + 2 Oxygen → 2 H2O + NADP+ + Aldosterone  (mitochondrion)
   Genes: Cyp11b1

10. Steryl-sulfatase, EC 3.1.6.2
   H2O + 3Beta-Hydroxyandrost-5-En-17-One 3-Sulfate → H+ + 3Beta-Hydroxyandrost-5-En-17-One + Sulfate  (endoplasmic_reticulum)
   Genes: Sts

11. 3 beta-hydroxysteroid dehydrogenase/delta 5-->4-isomerase type I, EC 5.3.3.1
   NAD+ + 3Beta-Hydroxyandrost-5-En-17-One → H+ + NADH + Androst-4-Ene-3,17-Dione  (endoplasmic_reticulum)
   Genes: Hsd3b2

12. 17-beta-hydroxysteroid dehydrogenase, EC 1.1.1.51
   H+ + NADH + Androst-4-Ene-3,17-Dione → NAD+ + Testosterone  (endoplasmic_reticulum)
   Genes: Hsd17b2

13. Aromatase
   NADPH + 2 Oxygen + Testosterone → NADP+ + 2 H2O + Estradiol + Formate  (endoplasmic_reticulum)
   Genes: Cyp19a1

14. Cytochrome P450 1B1
   H+ + NADPH + Oxygen + Estradiol → NADP+ + H2O + 4-Hydroxyestradiol  (endoplasmic_reticulum)
   Genes: Cyp1b1 or Cyp3a25 or Cyp3a13 or Cyp3a16 or Cyp3a44 or Cyp3a11 or Cyp3a59 or Cyp3a57 or Cyp3a41b

15. UDP-glucuronosyltransferase 1-10 precursor, microsomal, EC 2.4.1.17
   Estradiol + Uridine-5'-Diphosphate-Glucuronate → 17Beta-Estradiol 3-Glucosiduronic Acid + Uridine Diphosphate  (endoplasmic_reticulum)
   Genes: Ugt1a9 or Ugt1a10

16. UDP-Glucuronosyltransferase 1-10 Precursor, Microsomal
   Bilirubin + Uridine-5'-Diphosphate-Glucuronate ⇌ Mono(Glucosyluronic Acid)Bilirubin + Uridine Diphosphate  (endoplasmic_reticulum)
   Genes: Ugt1a9 or Ugt1a10

17. ESTRr
   H+ + NADPH + Oxygen + Estradiol → NADP+ + H2O + Estriol  (endoplasmic_reticulum)

18. UDP-glucuronosyltransferase 1-10 precursor, microsomal, EC 2.4.1.17
   Estriol + Uridine-5'-Diphosphate-Glucuronate → 16-Glucuronide-Estriol + Uridine Diphosphate  (endoplasmic_reticulum)
   Genes: Ugt2b38 or Ugt2b34 or Ugt2b37 or Ugt2b5 or Ugt2b36 or Ugt2b35 or Ugt2b1 or Ugt1a9 or Ugt1a10

19. Cytochrome p450 P450 3A43, EC 1.14.14.1
   H+ + NADPH + Oxygen + Testosterone → NADP+ + H2O + W Hydroxy Testosterone  (endoplasmic_reticulum)
   Genes: Cyp19a1

20. Cytochrome p450 P450 3A7
   H+ + NADPH + Oxygen + Testosterone → 6-Beta-Hydroxy Testosterone + NADP+ + H2O  (endoplasmic_reticulum)
   Genes: Cyp3a13

21. 3-oxo-5-alpha-steroid 4-dehydrogenase, EC 1.3.1.3
   H+ + NADPH + Testosterone → 17Beta-Hydroxy-5Alpha-Androstan-3-One + NADP+  (endoplasmic_reticulum)
   Genes: Srd5a2 or Srd5a1

22. UDP-glucuronosyltransferase 1-10 precursor, microsomal
   17Beta-Hydroxy-5Alpha-Androstan-3-One + Uridine-5'-Diphosphate-Glucuronate → 5Alpha-Dihydrotestosterone Glucuronide + Uridine Diphosphate  (endoplasmic_reticulum)
   Genes: Ugt2b5 or Ugt2b37 or Ugt2b38

23. UDP-glucuronosyltransferase 1-10 precursor, microsomal, EC 2.4.1.17
   Testosterone + Uridine-5'-Diphosphate-Glucuronate → Uridine Diphosphate + Testosterone 3-Glucosiduronic Acid  (endoplasmic_reticulum)
   Genes: Ugt1a9 or Ugt1a10 or Ugt2b5 or Ugt2b37 or Ugt2b38

24. Aromatase
   NADPH + 2 Oxygen + Androst-4-Ene-3,17-Dione → NADP+ + 2 H2O + Estrone + Formate  (endoplasmic_reticulum)
   Genes: Cyp19a1

25. Testicular 17-beta-hydroxysteroid dehydrogenase, EC 1.1.1.51, 1.1.1.62
   H+ + NADPH + Estrone → NADP+ + Estradiol  (endoplasmic_reticulum)
   Genes: Hsd17b7

26. 17-beta-hydroxysteroid dehydrogenase, EC 1.1.1.51, 1.1.1.62
   H+ + NADH + Estrone → NAD+ + Estradiol  (endoplasmic_reticulum)
   Genes: Hsd17b2

27. UDP-glucuronosyltransferase 1-10 precursor, microsomal, EC 2.4.1.17
   Estrone + Uridine-5'-Diphosphate-Glucuronate → Estrone 3-Glucosiduronic Acid + Uridine Diphosphate  (endoplasmic_reticulum)
   Genes: Ugt1a9 or Ugt1a10

28. 17Beta-Estradiol 17-Dehydrogenase
   H+ [cytoplasm] + NADPH [endoplasmic_reticulum] + Estrone [endoplasmic_reticulum] → NADP+ [endoplasmic_reticulum] + Estradiol [endoplasmic_reticulum]
   Genes: Hsd17b6 or Hsd17b2 or Hsd17b1 or Hsd17b8 or Hsd17b7 or Hsd17b12 or Hsd17b11

29. 3-oxo-5-alpha-steroid 4-dehydrogenase, EC 1.3.1.22
   H+ + NADPH + Androst-4-Ene-3,17-Dione → NADP+ + 5Alpha-Androstane-3,17-Dione  (endoplasmic_reticulum)
   Genes: Srd5a1 or Srd5a2

30. 3 alpha-hydroxysteroid dehydrogenase (type 3), EC 1.1.1.50
   H+ + NADH + 5Alpha-Androstane-3,17-Dione ⇌ Androsterone + NAD+  (endoplasmic_reticulum)
   Genes: Akr1c6

31. 17-beta-hydroxysteroid dehydrogenase (type 7)
   Androsterone + H+ + NADPH + 1.5 Oxygen → NADP+ + 2 H2O + 16Alpha-Hydroxydehydroepiandrosterone  (endoplasmic_reticulum)
   Genes: Hsd17b7

32. 3 beta-hydroxysteroid dehydrogenase type 1
   H+ + NADH + 16Alpha-Hydroxydehydroepiandrosterone → NAD+ + H2O + 5Alpha-Androstane-3,17-Dione  (endoplasmic_reticulum)
   Genes: Hsd3b2

33. 3 alpha-hydroxysteroid dehydrogenase (type 3), EC 1.1.1.50
   H+ + NADPH + 5Alpha-Androstane-3,17-Dione ⇌ Androsterone + NADP+  (endoplasmic_reticulum)
   Genes: Akr1c6

34. UDP-glucuronosyltransferase 1-10 precursor, microsomal, EC 2.4.1.17
   Androsterone + Uridine-5'-Diphosphate-Glucuronate → Androsterone 3-Glucosiduronic Acid + Uridine Diphosphate  (endoplasmic_reticulum)
   Genes: Ugt2b35 or Ugt2b36 or Ugt1a9 or Ugt1a10 or Ugt2b5 or Ugt2b37 or Ugt2b38 or Ugt2b1

35. 3 beta-hydroxysteroid dehydrogenase type 1
   H+ + NADPH + 16Alpha-Hydroxydehydroepiandrosterone → NADP+ + H2O + 5Alpha-Androstane-3,17-Dione  (endoplasmic_reticulum)
   Genes: Hsd3b2

36. Testicular 17-beta-hydroxysteroid dehydrogenase, EC 1.1.1.64
   H+ + NADPH + Androst-4-Ene-3,17-Dione → NADP+ + Testosterone  (endoplasmic_reticulum)
   Genes: Hsd17b3

37. Steryl-sulfatase, EC 3.1.6.2
   H2O + Cholesterol Sulfate ⇌ H+ + Cholesterol + Sulfate  (endoplasmic_reticulum)
   Genes: Sts

38. Steryl-sulfatase, EC 3.1.6.2
   H2O + Pregnenolone Sulfate ⇌ H+ + Pregnenolone + Sulfate  (endoplasmic_reticulum)
   Genes: Sts

39. 3 beta-hydroxysteroid dehydrogenase/delta 5-->4-isomerase type I, EC 5.3.3.1
   NAD+ + Pregnenolone → H+ + NADH + Progesterone  (endoplasmic_reticulum)
   Genes: Hsd3b2

40. Cytochrome P450 17A1, EC 1.14.99.9
   H+ + NADPH + Oxygen + Progesterone → NADP+ + H2O + 17Alpha-Hydroxyprogesterone  (endoplasmic_reticulum)
   Genes: Cyp17a1

41. Cytochrome P450 17A1, EC 1.14.99.9
   H+ + NADPH + 0.5 Oxygen + 17Alpha-Hydroxyprogesterone → Acetaldehyde + NADP+ + H2O + Androst-4-Ene-3,17-Dione  (endoplasmic_reticulum)
   Genes: Cyp17a1

42. Steroid 21-hydroxylase, EC 1.14.13
   H+ + NADPH + Oxygen + 17Alpha-Hydroxyprogesterone → 11-Deoxycortisol + NADP+ + H2O  (endoplasmic_reticulum)
   Genes: Cyp21a1

43. Steroid 21-hydroxylase, EC 1.14.13
   H+ + NADPH + Oxygen + Progesterone → 11-Deoxycorticosterone + NADP+ + H2O  (endoplasmic_reticulum)
   Genes: Cyp21a1

44. Cytochrome P450 17A1, EC 1.14.99.9
   H+ + NADPH + Oxygen + Pregnenolone → NADP+ + H2O + 17Alpha-Hydroxypregnenolone  (endoplasmic_reticulum)
   Genes: Cyp17a1

45. 3 beta-hydroxysteroid dehydrogenase/delta 5-->4-isomerase type I, EC 5.3.3.1
   NAD+ + 17Alpha-Hydroxypregnenolone → H+ + NADH + 17Alpha-Hydroxyprogesterone  (endoplasmic_reticulum)
   Genes: Hsd3b2

46. Cytochrome P450 17A1, EC 1.14.99.9
   H+ + NADPH + 0.5 Oxygen + 17Alpha-Hydroxypregnenolone → Acetaldehyde + NADP+ + H2O + 3Beta-Hydroxyandrost-5-En-17-One  (endoplasmic_reticulum)
   Genes: Cyp17a1

47. Steryl-sulfatase, EC 3.1.6.2
   H2O + Estrone 3-Sulfate → H+ + Estrone + Sulfate  (endoplasmic_reticulum)
   Genes: Sts

48. Testosterone sulfotransferase
   3'-Phosphoadenylyl Sulfate + Testosterone → H+ + Adenosine 3,5-Bismonophosphate + Testosterone Sulfate  (cytoplasm)
   Genes: Sult2a1 or Sult2a6 or Sult2a5 or Sult2a3 or Sult2a4 or Sult1a1

49. UDP-glucuronosyltransferase 1-10 precursor, microsomal, EC 2.4.1.95
   Bilirubin + 2 Uridine-5'-Diphosphate-Glucuronate → Bis(Beta-Glucosyluronate)Bilirubin + 2 Uridine Diphosphate  (endoplasmic_reticulum)
   Genes: Ugt1a9 or Ugt1a10 or Ugt1a6a or Ugt1a7c or Ugt1a6b or Ugt1a5 or Ugt1a2 or Ugt1a1

50. UDP-glucuronosyltransferase 1-10 precursor, microsomal, EC 2.4.1.17
   Uridine-5'-Diphosphate-Glucuronate + 3Alpha-Hydroxy-5Beta-Androstan-17-One → 3Alpha-Hydroxy-5Beta-Androstan-17-One 3-Glucosiduronic Acid + Uridine Diphosphate  (endoplasmic_reticulum)
   Genes: Ugt1a9 or Ugt1a10

51. Steryl-Sulfatase
   H2O + 17Alpha-Hydroxypregnenolone Sulfate ⇌ H+ + Sulfate + 17Alpha-Hydroxypregnenolone  (cytoplasm)
   Genes: Sts

52. 3 beta-hydroxysteroid dehydrogenase/delta 5-->4-isomerase type I, EC 5.3.3.1
   NAD+ + 17Alpha-Hydroxypregnenolone → H+ + NADH + 17Alpha-Hydroxyprogesterone  (cytoplasm)
   Genes: Hsd3b6 or Hsd3b1 or Hsd3b5 or Hsd3b3 or Hsd3b2 or Hsd3b4 or Hsd3b8

53. RE1096
   Oxygen + NADPH + 17Alpha-Hydroxyprogesterone → H2O + NADP+ + Acetate + Androst-4-Ene-3,17-Dione  (cytoplasm)

54. 17Beta-Estradiol 17-Dehydrogenase, EC 1.1.1.64
   NADP+ + Testosterone ⇌ H+ + NADPH + Androst-4-Ene-3,17-Dione  (cytoplasm)
   Genes: Rdh8

55. Hydroxylation of Androst-4-Ene-3, 17-Dione
   Oxygen + H+ + NADPH + Androst-4-Ene-3,17-Dione → H2O + NADP+ + 19-Hydroxyandrost-4-Ene-3,17-Dione  (cytoplasm)
   Genes: Cyp2d22

56. Steroid 21-Monooxygenase
   Oxygen + H+ + NADPH + 17Alpha-Hydroxyprogesterone → 11-Deoxycortisol + H2O + NADP+  (cytoplasm)
   Genes: Cyp21a1

57. Steroid, Reduced-Adrenal-Ferredoxin:Oxygen Oxidoreductase (11-Hydroxylating)
   Oxygen + H+ + NADPH + 17Alpha-Hydroxyprogesterone → H2O + NADP+ + 4-Pregnene-11Beta,17Alpha-Diol-3,20-Dione  (cytoplasm)
   Genes: Cyp11b2 or Cyp11b1

58. Steroid, Hydrogen-Donor:Oxygen Oxidoreductase (17-Alpha-Hydroxylating)
   H2O + NADP+ + 4-Pregnene-11Beta,17Alpha-Diol-3,20-Dione → Oxygen + H+ + NADPH + 11Beta-Hydroxyprogesterone  (cytoplasm)
   Genes: Cyp17a1

59. 11Beta-Hydroxyprogesterone, Hydrogen-Donor:Oxygen Oxidoreductase (21-Hydroxylating)
   Oxygen + H+ + NADPH + 11Beta-Hydroxyprogesterone → H2O + NADP+ + Corticosterone  (cytoplasm)
   Genes: Cyp21a1

60. RE1134
   Oxygen + NADPH + 17Alpha-Hydroxypregnenolone → H2O + NADP+ + Acetate + 3Beta-Hydroxyandrost-5-En-17-One  (cytoplasm)

61. Dehydroepiandrosterone sulfotransferase, EC 2.8.2.15, 2.8.2.2
   3'-Phosphoadenylyl Sulfate + 3Beta-Hydroxyandrost-5-En-17-One → H+ + Adenosine 3,5-Bismonophosphate + 3Beta-Hydroxyandrost-5-En-17-One 3-Sulfate  (cytoplasm)
   Genes: Sult1e1 or Sult2a1 or Sult2a6 or Sult2a5 or Sult2a3 or Sult2a4 or Sult1a1

62. Steryl-sulfatase, EC 3.1.6.2
   H2O + 3Beta-Hydroxyandrost-5-En-17-One 3-Sulfate → H+ + 3Beta-Hydroxyandrost-5-En-17-One + Sulfate  (cytoplasm)
   Genes: Sts

63. Steryl-sulfatase, EC 3.1.6.2
   H2O + Cholesterol Sulfate ⇌ H+ + Cholesterol + Sulfate  (cytoplasm)
   Genes: Sts

64. Steroid sulfotransferase, EC 2.8.2.2
   3'-Phosphoadenylyl Sulfate + Cholesterol → H+ + Adenosine 3,5-Bismonophosphate + Cholesterol Sulfate  (cytoplasm)
   Genes: Sult2b1 or Sult1a1

65. Steryl-sulfatase, EC 3.1.6.2
   H2O + Pregnenolone Sulfate ⇌ H+ + Sulfate + Pregnenolone  (cytoplasm)
   Genes: Sts

66. 3 beta-hydroxysteroid dehydrogenase/delta 5-->4-isomerase type I, EC 5.3.3.1
   NAD+ + Pregnenolone → H+ + NADH + Progesterone  (cytoplasm)
   Genes: Hsd3b6 or Hsd3b1 or Hsd3b5 or Hsd3b3 or Hsd3b2 or Hsd3b4 or Hsd3b8

67. Aldo-keto reductase family 1, member C1 (chlordecone reductase; 3-alpha hydroxysteroid dehydrogenase, type I; dihydrodiol dehydrogenase 4), EC 1.1.1.149
   H+ + NADPH + Progesterone → NADP+ + (20S)-20-Hydroxypregn-4-En-3-One  (cytoplasm)
   Genes: Akr1c21

68. Steroid 17Alpha-Monooxygenase
   Oxygen + H+ + NADPH + Progesterone → H2O + NADP+ + 17Alpha-Hydroxyprogesterone  (cytoplasm)
   Genes: Cyp17a1

69. Progesterone, Reduced Ferredoxin:Oxygen Oxidoreductase (11-Hydroxylating)
   Oxygen + H+ + NADPH + Progesterone → H2O + NADP+ + 11Beta-Hydroxyprogesterone  (cytoplasm)
   Genes: Cyp11b2 or Cyp11b1

70. Transferred to 1.3.1.30 And 1.3.1.22
   NADP+ + 5Alpha-Pregnane-3,20-Dione ⇌ H+ + NADPH + Progesterone  (cytoplasm)

71. Steroid 21-Monooxygenase
   Oxygen + H+ + NADPH + Progesterone → 11-Deoxycorticosterone + H2O + NADP+  (cytoplasm)
   Genes: Cyp21a1

72. Steroid sulfotransferase, EC 2.8.2.2
   3'-Phosphoadenylyl Sulfate + Pregnenolone → H+ + Adenosine 3,5-Bismonophosphate + Pregnenolone Sulfate  (cytoplasm)
   Genes: Sult2a1 or Sult2a6 or Sult2a5 or Sult2a3 or Sult2a4 or Sult2b1 or Sult1a1

73. Formation of 21-Hydroxypregnenolone
   Oxygen + H+ + NADPH + Pregnenolone → H2O + NADP+ + 21-Hydroxypregnenolone  (cytoplasm)
   Genes: Cyp21a1

74. Pregnenolone, Hydrogen-Donor:Oxygen Oxidoreductase (21-Hydroxylating)
   Oxygen + H+ + NADPH + Pregnenolone → H2O + NADP+ + 21-Hydroxypregnenolone  (cytoplasm)
   Genes: Cyp21a1

75. 3Beta-Hydroxy-Delta5-Steroid Dehydrogenase
   NAD+ + 21-Hydroxypregnenolone → 11-Deoxycorticosterone + H+ + NADH  (cytoplasm)
   Genes: Hsd3b6 or Hsd3b1 or Hsd3b5 or Hsd3b3 or Hsd3b2 or Hsd3b4 or Hsd3b8

76. 3Beta-Hydroxy-Delta5-Steroid Dehydrogenase
   NAD+ + Pregnenolone → H+ + NADH + Pregn-5-Ene-3,20-Dione  (cytoplasm)
   Genes: Hsd3b6 or Hsd3b1 or Hsd3b5 or Hsd3b3 or Hsd3b2 or Hsd3b4 or Hsd3b8

77. Steroid Delta-Isomerase
   Pregn-5-Ene-3,20-Dione → Progesterone  (cytoplasm)
   Genes: Hsd3b6 or Hsd3b1 or Hsd3b5 or Hsd3b3 or Hsd3b2 or Hsd3b4 or Hsd3b8

78. 17Alpha-Hydroxypregnenolone, Hydrogen-Donor:Oxygen Oxidoreductase (21-Hydroxylating)
   Oxygen + H+ + NADPH + 17Alpha-Hydroxypregnenolone → H2O + NADP+ + 17Alpha,21-Dihydroxypregnenolone  (cytoplasm)
   Genes: Cyp21a1

79. 3Beta-Hydroxy-Delta5-Steroid Dehydrogenase
   NAD+ + 17Alpha,21-Dihydroxypregnenolone → 11-Deoxycortisol + H+ + NADH  (cytoplasm)
   Genes: Hsd3b6 or Hsd3b1 or Hsd3b5 or Hsd3b3 or Hsd3b2 or Hsd3b4 or Hsd3b8

80. ESTR2r
   H+ + NADH + 16Alpha-Hydroxyestrone → NAD+ + Estriol  (endoplasmic_reticulum)

81. HMR 1927
   H+ + NADPH + Oxygen + Cholesterol → H2O + NADP+ + Cholest-5-En-3Beta,22R-Diol  (mitochondrion)
   Genes: Coq6 or Cyp2e1 or Cyp4v3

82. 22Beta-Hydroxycholesterol:Oxygen Oxidoreductase (Side-Chain-Cleaving)
   H+ + NADPH + Oxygen + Cholest-5-En-3Beta,22R-Diol → H2O + NADP+ + Cholest-5-En-3Beta,20R,22R-Triol  (mitochondrion)
   Genes: Cyp11a1

83. 20Alpha, 22Beta-Dihydroxycholesterol, Ferredoxin:Oxygen Oxidoreductase (Side-Chain-Cleaving)
   H+ + NADPH + Oxygen + Cholest-5-En-3Beta,20R,22R-Triol → 2 H2O + NADP+ + 4-Methylpentanal + Pregnenolone  (mitochondrion)
   Genes: Cyp11a1

84. 21-Deoxycortisol, Hydrogen-Donor:Oxygen Oxidoreductase (21-Hydroxylating)
   H2O + NADP+ + Cortisol → Oxygen + H+ + NADPH + 4-Pregnene-11Beta,17Alpha-Diol-3,20-Dione  (cytoplasm)
   Genes: Cyp21a1

85. 11Beta-Hydroxysteroid Dehydrogenase
   NADP+ + Cortisol → H+ + NADPH + Cortisone  (cytoplasm)
   Genes: Hsd11b1

86. 3Alpha, 7Alpha, 12Alpha-Trihydroxy-5Beta-Cholest-24-Enoyl Coenzyme A Hydratase
   H2O + 3Alpha,7Alpha,12Alpha-Trihydroxy-5Beta-Cholest-24-Enoyl Coenzyme A → (24R,25R)-3Alpha,7Alpha,12Alpha,24-Tetrahydroxy-5Beta-Cholestan-26-Oyl Coenzyme A  (mitochondrion)
   Genes: Hsd17b4

87. 3-Hydroxyacyl Coenzyme A Dehydrogenase
   NAD+ + (24R,25R)-3Alpha,7Alpha,12Alpha,24-Tetrahydroxy-5Beta-Cholestan-26-Oyl Coenzyme A ⇌ H+ + NADH + 3A,7A,12A-Trihydroxy-5B-24-Oxocholestanoyl Coenzyme A  (mitochondrion)
   Genes: Hsd17b10 or Hadha or Hadh

88. Estrogen sulfotransferase, EC 2.8.2.4
   3'-Phosphoadenylyl Sulfate + Estrone → H+ + Adenosine 3,5-Bismonophosphate + Estrone 3-Sulfate  (cytoplasm)
   Genes: Sult1e1 or Sult1a1

89. Steryl-sulfatase, EC 3.1.6.2
   H2O + Estrone 3-Sulfate → H+ + Estrone + Sulfate  (cytoplasm)
   Genes: Sts

90. Testicular 17-beta-hydroxysteroid dehydrogenase, EC 1.1.1.51, 1.1.1.62
   H+ + NADPH + Estrone ⇌ NADP+ + Estradiol  (cytoplasm)
   Genes: Hsd17b1 or Hsd17b8

Subsystem: Steroid metabolism